Steroid degradation - Actinoplanes ianthinogenes
KEGG pathway aih00984
Organism: Actinoplanes ianthinogenes (Prokaryotes > Bacteria > Actinomycetota > Actinoplanes)
Projected from a reference pathway through KEGG orthologs, so not all of it need apply to this organism.
Class: Metabolism > Xenobiotics biodegradation and metabolism

## Reactions
  Cholesterol => Cholest-4-en-3-one. Cholesterol + Oxygen <=> Cholest-4-en-3-one + Hydrogen peroxide (R01459, EC 1.1.3.6). Catalysed by cholesterol oxidase: choD (Aiant_13820), Aiant_18280, Aiant_28480.
  Cholest-4-en-3-one => Delta4-Dafachronic acid. Cholest-4-en-3-one + 6 Reduced ferredoxin + 6 H+ + 3 Oxygen <=> Delta4-Dafachronic acid + 6 Oxidized ferredoxin + 4 H2O (R11357, EC 1.14.15.29). Catalysed by cholest-4-en-3-one 26-monooxygenase: Aiant_18690.
  Androstenedione => Androsta-1,4-diene-3,17-dione. Androstenedione + Acceptor <=> Androsta-1,4-diene-3,17-dione + Reduced acceptor (R09884, EC 1.3.99.4). Catalysed by 3-oxosteroid 1-dehydrogenase: Aiant_18290, Aiant_18980.
  Androsta-1,4-diene-3,17-dione => 9alpha-Hydroxyandrosta-1,4-diene-3,17-dione. Androsta-1,4-diene-3,17-dione + 2 Reduced ferredoxin + 2 H+ + Oxygen <=> 9alpha-Hydroxyandrosta-1,4-diene-3,17-dione + 2 Oxidized ferredoxin + H2O (R09860, EC 1.14.15.30). Catalysed by 3-ketosteroid 9alpha-monooxygenase subunit A: Aiant_18900; 3-ketosteroid 9alpha-monooxygenase subunit B: hmp (Aiant_18920).
  3-Hydroxy-9,10-secoandrosta-1,3,5(10)-triene-9,17-dione => 3,4-Dihydroxy-9,10-secoandrosta-1,3,5(10)-triene-9,17-dione. 3-Hydroxy-9,10-secoandrosta-1,3,5(10)-triene-9,17-dione + Reduced FMN + Oxygen <=> 3,4-Dihydroxy-9,10-secoandrosta-1,3,5(10)-triene-9,17-dione + FMN + H2O (R09819, EC 1.14.14.12). Catalysed by 3-hydroxy-9,10-secoandrosta-1,3,5(10)-triene-9,17-dione monooxygenase: Aiant_18890; 3-hydroxy-9,10-secoandrosta-1,3,5(10)-triene-9,17-dione monooxygenase reductase component: Aiant_18860.
  3,4-Dihydroxy-9,10-secoandrosta-1,3,5(10)-triene-9,17-dione => 3-Hydroxy-5,9,17-trioxo-4,5:9,10-disecoandrosta-1(10),2-dien-4-oate. 3,4-Dihydroxy-9,10-secoandrosta-1,3,5(10)-triene-9,17-dione + Oxygen <=> 3-Hydroxy-5,9,17-trioxo-4,5:9,10-disecoandrosta-1(10),2-dien-4-oate (R04597, EC 1.13.11.25). Catalysed by 3,4-dihydroxy-9,10-secoandrosta-1,3,5(10)-triene-9,17-dione 4,5-dioxygenase: Aiant_18870.
  3-Hydroxy-5,9,17-trioxo-4,5:9,10-disecoandrosta-1(10),2-dien-4-oate => 3-[(3aS,4S,7aS)-7a-Methyl-1,5-dioxo-octahydro-1H-inden-4-yl]propanoate. 3-Hydroxy-5,9,17-trioxo-4,5:9,10-disecoandrosta-1(10),2-dien-4-oate + H2O <=> 3-[(3aS,4S,7aS)-7a-Methyl-1,5-dioxo-octahydro-1H-inden-4-yl]propanoate + (2Z,4Z)-2-Hydroxyhexa-2,4-dienoate (R09883, EC 3.7.1.17). Catalysed by 4,5:9,10-diseco-3-hydroxy-5,9,17-trioxoandrosta-1(10),2-diene-4-oate hydrolase: mhpC (Aiant_18880).
  3-[(3aS,4S,7aS)-7a-Methyl-1,5-dioxo-octahydro-1H-inden-4-yl]propanoate => 3-[(3aS,4S,7aS)-7a-Methyl-1,5-dioxo-octahydro-1H-inden-4-yl]propanoyl-CoA. ATP + 3-[(3aS,4S,7aS)-7a-Methyl-1,5-dioxo-octahydro-1H-inden-4-yl]propanoate + CoA <=> AMP + Diphosphate + 3-[(3aS,4S,7aS)-7a-Methyl-1,5-dioxo-octahydro-1H-inden-4-yl]propanoyl-CoA (R10769, EC 6.2.1.41). Catalysed by HIP---CoA ligase: Aiant_18740.
  3-[(3aS,4S,7aS)-7a-Methyl-1,5-dioxo-octahydro-1H-inden-4-yl]propanoyl-CoA <=> 3-[(3aS,4S,5R,7aS)-5-Hydroxy-7a-methyl-1-oxooctahydro-1H-inden-4-yl]propanoyl-CoA (R13475, EC 1.1.-.-). Catalysed by hydroxylacyl dehydrogenase: fabG_4 (Aiant_18720).
  3-[(3aS,4S,5R,7aS)-5-Hydroxy-7a-methyl-1-oxooctahydro-1H-inden-4-yl]propanoyl-CoA => (2E)-3-[(3aS,4S,5R,7aS)-5-Hydroxy-7a-methyl-1-oxooctahydro-1H-inden-4-yl]prop-2-enoyl-CoA. 3-[(3aS,4S,5R,7aS)-5-Hydroxy-7a-methyl-1-oxooctahydro-1H-inden-4-yl]propanoyl-CoA + Acceptor <=> (2E)-3-[(3aS,4S,5R,7aS)-5-Hydroxy-7a-methyl-1-oxooctahydro-1H-inden-4-yl]prop-2-enoyl-CoA + Reduced acceptor (R13476, EC 1.3.99.-). Catalysed by 5OH-HIP-CoA dehydrogenase: Aiant_18730.
  (2E)-3-[(3aS,4S,5R,7aS)-5-Hydroxy-7a-methyl-1-oxooctahydro-1H-inden-4-yl]prop-2-enoyl-CoA => 3-[(3aS,4S,5R,7aS)-5-Hydroxy-7a-methyl-1-oxooctahydro-1H-inden-4-yl]-3-hydroxypropanoyl-CoA. (2E)-3-[(3aS,4S,5R,7aS)-5-Hydroxy-7a-methyl-1-oxooctahydro-1H-inden-4-yl]prop-2-enoyl-CoA + H2O <=> 3-[(3aS,4S,5R,7aS)-5-Hydroxy-7a-methyl-1-oxooctahydro-1H-inden-4-yl]-3-hydroxypropanoyl-CoA (R13477, EC 4.2.1.-). Catalysed by enoyl-CoA hydratase: Aiant_13880.
  3-[(3aS,4S,5R,7aS)-5-Hydroxy-7a-methyl-1-oxooctahydro-1H-inden-4-yl]-3-oxopropanoyl-CoA => Acetyl-CoA + (3aS,4S,5R,7aS)-5-Hydroxy-7a-methyl-1-oxooctahydro-1H-indene-4-carboxyl-CoA. 3-[(3aS,4S,5R,7aS)-5-Hydroxy-7a-methyl-1-oxooctahydro-1H-inden-4-yl]-3-oxopropanoyl-CoA + CoA <=> (3aS,4S,5R,7aS)-5-Hydroxy-7a-methyl-1-oxooctahydro-1H-indene-4-carboxyl-CoA + Acetyl-CoA (R13479, EC 2.3.1.16). Catalysed by acetyl-CoA acyltransferase: atoB_2 (Aiant_18440), Aiant_18700, fadA_1 (Aiant_29080), fadA_3 (Aiant_87100).
  (3aS,4S,5R,7aS)-5-Hydroxy-7a-methyl-1-oxooctahydro-1H-indene-4-carboxyl-CoA <=> (7aS)-7a-Methyl-1,5-dioxo-2,3,5,6,7,7a-hexahydro-1H-indene-4-carboxyl-CoA (R13480). Catalysed by hydroxylacyl dehydrogenase: fabG_4; acyl-CoA dehydrogenase: Aiant_18420.
  (7aS)-7a-Methyl-1,5-dioxo-2,3,5,6,7,7a-hexahydro-1H-indene-4-carboxyl-CoA => (3R)-2-(2-carboxyethyl)-3-methyl-6-oxocyclohex-1-ene-1-carboxyl-CoA. (7aS)-7a-Methyl-1,5-dioxo-2,3,5,6,7,7a-hexahydro-1H-indene-4-carboxyl-CoA + H2O <=> (3R)-2-(2-carboxyethyl)-3-methyl-6-oxocyclohex-1-ene-1-carboxyl-CoA (R13481, EC 4.1.-.-). Catalysed by HIEC-CoA hydrolase: paaG_1 (Aiant_18390).
  (3R)-2-(2-carboxyethyl)-3-methyl-6-oxocyclohex-1-ene-1-carboxyl-CoA => 9-Carboxy-6-methyl-3,7-dioxononanoyl-CoA. (3R)-2-(2-carboxyethyl)-3-methyl-6-oxocyclohex-1-ene-1-carboxyl-CoA + H2O <=> 9-Carboxy-6-methyl-3,7-dioxononanoyl-CoA (R13482, EC 4.1.-.-). Catalysed by COCHEA-CoA hydrolase alpha subunit: Aiant_18400; COCHEA-CoA hydrolase beta subunit: Aiant_18410.
  9-Carboxy-6-methyl-3,7-dioxononanoyl-CoA => Acetyl-CoA + 7-Carboxy-4-methyl-5-oxoheptanoyl-CoA. 9-Carboxy-6-methyl-3,7-dioxononanoyl-CoA + CoA <=> 7-Carboxy-4-methyl-5-oxoheptanoyl-CoA + Acetyl-CoA (R13483, EC 2.3.1.16). Catalysed by acetyl-CoA acyltransferase: atoB_2, Aiant_18700, fadA_1, fadA_3.
  7-Carboxy-4-methyl-5-oxoheptanoyl-CoA => (2E)-7-Carboxy-4-methyl-5-oxohept-2-enoyl-CoA. 7-Carboxy-4-methyl-5-oxoheptanoyl-CoA + Acceptor <=> (2E)-7-Carboxy-4-methyl-5-oxohept-2-enoyl-CoA + Reduced acceptor (R13484, EC 1.3.99.-). Catalysed by acyl-CoA dehydrogenase: Aiant_18760; acyl-CoA dehydrogenase: Aiant_18770.
  (2E)-7-Carboxy-4-methyl-5-oxohept-2-enoyl-CoA => 7-Carboxy-3-hydroxy-4-methyl-5-oxoheptanoyl-CoA. (2E)-7-Carboxy-4-methyl-5-oxohept-2-enoyl-CoA + H2O <=> 7-Carboxy-3-hydroxy-4-methyl-5-oxoheptanoyl-CoA (R13485, EC 4.2.1.-). Catalysed by enoyl-CoA hydratase: paaG_2 (Aiant_18750).
  Delta4-Dafachronic acid => (25S)-3-Oxocholest-4-en-26-oyl-CoA. ATP + Delta4-Dafachronic acid + CoA <=> AMP + Diphosphate + (25S)-3-Oxocholest-4-en-26-oyl-CoA (R10770, EC 6.2.1.42). Catalysed by 3-oxocholest-4-en-26-oate---CoA ligase: Aiant_18570.
  (25S)-3-Oxocholest-4-en-26-oyl-CoA => 3-Oxocholest-4,24-dien-26-oyl-CoA. (25S)-3-Oxocholest-4-en-26-oyl-CoA + Acceptor <=> 3-Oxocholest-4,24-dien-26-oyl-CoA + Reduced acceptor (R13463, EC 1.3.99.-). Catalysed by 3-oxocholest-4-en-26-oyl-CoA dehydrogenase alpha subunit: Aiant_18450; 3-oxocholest-4-en-26-oyl-CoA dehydrogenase beta subunit: Aiant_18460.
  (25R)-3-Oxocholest-4-en-26-oate => (25R)-3-Oxocholest-4-en-26-oyl-CoA. (25R)-3-Oxocholest-4-en-26-oate + ATP + CoA <=> (25R)-3-Oxocholest-4-en-26-oyl-CoA + AMP + Diphosphate (R13461, EC 6.2.1.42). Catalysed by 3-oxocholest-4-en-26-oate---CoA ligase: Aiant_18570.
  (25R)-3-Oxocholest-4-en-26-oyl-CoA <=> (25S)-3-Oxocholest-4-en-26-oyl-CoA (R13462, EC 5.1.99.4). Catalysed by alpha-methylacyl-CoA racemase: mcr (Aiant_70950).
  5alpha-Androstane-3,17-dione => Androstenedione. 5alpha-Androstane-3,17-dione + Acceptor <=> Androstenedione + Reduced acceptor (R01834, EC 1.3.99.5). Catalysed by 3-oxo-5alpha-steroid 4-dehydrogenase: Aiant_18970.
  3,24-Dioxocholest-4-en-26-oyl-CoA => Propanoyl-CoA + 3-Oxochol-4-en-24-oyl-CoA. 3,24-Dioxocholest-4-en-26-oyl-CoA + CoA <=> 3-Oxochol-4-en-24-oyl-CoA + Propanoyl-CoA (R13467, EC 2.3.1.16). Catalysed by acetyl-CoA acyltransferase: atoB_2, Aiant_18700, fadA_1, fadA_3.
  3-Oxochol-4,22-dien-24-oyl-CoA => (22S)-Hydroxy-3-oxochol-4-en-24-oyl-CoA. 3-Oxochol-4,22-dien-24-oyl-CoA + H2O <=> (22S)-Hydroxy-3-oxochol-4-en-24-oyl-CoA (R13469). Catalysed by 3-oxochol-4,22-dien-24-oyl-CoA hydratase (S-form): Aiant_18990.
  (22S)-Hydroxy-3-oxochol-4-en-24-oyl-CoA => 3,22-Dioxochol-4-en-24-oyl-CoA. (22S)-Hydroxy-3-oxochol-4-en-24-oyl-CoA + NAD+ <=> 3,22-Dioxochol-4-en-24-oyl-CoA + NADH + H+ (R13470, EC 1.1.1.-). Catalysed by (22S)-hydroxy-3-oxochol-4-en-24-oyl-CoA dehydrogenase: fabG_3 (Aiant_18340).
  3,22-Dioxochol-4-en-24-oyl-CoA => Acetyl-CoA + 3-Oxopregnene-20-carboxyl-CoA. 3,22-Dioxochol-4-en-24-oyl-CoA + CoA <=> 3-Oxopregnene-20-carboxyl-CoA + Acetyl-CoA (R13471, EC 2.3.1.16). Catalysed by acetyl-CoA acyltransferase: atoB_2, Aiant_18700, fadA_1, fadA_3.
  3-Oxopregnene-20-carboxyl-CoA => 3-Oxo-4,17-pregnadiene-20-carboxyl-CoA. 3-Oxopregnene-20-carboxyl-CoA + Acceptor <=> 3-Oxo-4,17-pregnadiene-20-carboxyl-CoA + Reduced acceptor (R13472). Catalysed by 3-oxo-4-pregnene-20-carboxyl-CoA dehydrogenase alpha subunit: Aiant_19040; 3-oxo-4-pregnene-20-carboxyl-CoA dehydrogenase beta subunit: Aiant_19030.
  3-Oxo-4,17-pregnadiene-20-carboxyl-CoA => 17-Hydroxy-3-oxo-4-pregnene-20-carboxyl-CoA. 3-Oxo-4,17-pregnadiene-20-carboxyl-CoA + H2O <=> 17-Hydroxy-3-oxo-4-pregnene-20-carboxyl-CoA (R13473, EC 4.2.1.-). Catalysed by 3-oxo-4,17-pregnadiene-20-carboxyl-CoA hydratase alpha subunit: Aiant_19020.
  17-Hydroxy-3-oxo-4-pregnene-20-carboxyl-CoA => Propanoyl-CoA + Androstenedione. 17-Hydroxy-3-oxo-4-pregnene-20-carboxyl-CoA <=> Androstenedione + Propanoyl-CoA (R13474, EC 4.1.3.-). Catalysed by 17-hydroxy-3-oxo-4-pregnene-20-carboxyl-CoA lyase: Aiant_19010.
